28119.4 (emmamglass/ProbioticsAndWomensHealth): Folate biosynthesis
Organism: Bacteroides zoogleoformans
13 reactions and 13 genes.
The model file names no subsystems; reactions are grouped by the subsystem or pathway that their identifiers have in BiGG, VMH, KEGG or MetaCyc, so a group may be only a fragment of its pathway.
Identifiers like bzg:C4H11_12465 are KEGG genes, often of other species, which seem to stand in for this genome's matching genes.

reaction | equation | compartment | EC | gene rule | PMID
Aminodeoxychorismate Synthase | L-Glutamine + Chorismate <=> ADC + L-Glutamate | cytosol | 2.6.1.85 | bzg:C4H11_12465 | -
7,8-dihydrofolate synthetase | Dihydropteroate + ATP + L-Glutamate => Dihydrofolate + ADP + Phosphate + H+ | cytosol | 6.3.2.12, 6.3.2.17 | bzg:C4H11_13360 | -
Aminodeoxychorismate Lyase | ADC => ABEE + Pyruvate + H+ | cytosol | 4.1.3.38 | bzg:C4H11_12460 | -
(2-amino-4-hydroxy-7,8-dihydropteridin-6-yl)methyl-diphosphate:4-aminobenzoate 2-amino-4-hydroxydihydropteridine-6-methenyltransferase | ABEE + 2-Amino-4-hydroxy-6-hydroxymethyl-7-8-dihydropteridinediphosphate => PPi + Dihydropteroate | cytosol | 2.5.1.15 | bzg:C4H11_09500 | -
2-Amino-4-hydroxy-6-hydroxymethyl-7,8-dihydropteridine:4- | ABEE + 6-hydroxymethyl dihydropterin <=> H2O + Dihydropteroate | cytosol | 2.5.1.15 | bzg:C4H11_09500 | -
Gtp 8,9-Hydrolase | H2O + GTP => Formamidopyrimidine nucleoside triphosphate + H+ | cytosol | 3.5.4.16 | hmr:Hipma_1247 or wsu:WS2117 or bzg:C4H11_12690 | -
Formamidopyrimidine Nucleoside Triphosphate Amidohydrolase | H2O + Formamidopyrimidine nucleoside triphosphate <=> 2,5-Diaminopyrimidine nucleoside triphosphate + Formate + H+ | cytosol | 3.5.4.16 | hmr:Hipma_1247 or wsu:WS2117 or bzg:C4H11_12690 | -
2,5-Diaminopyrimidine Nucleoside Triphosphate Mutase | 2,5-Diaminopyrimidine nucleoside triphosphate <=> 2,5-Diamino-6-(5'-triphosphoryl-3',4'-trihydroxy-2'-oxopentyl)- amino-4-oxopyrimidine | cytosol | 3.5.4.16 | hmr:Hipma_1247 or wsu:WS2117 or bzg:C4H11_12690 | -
2-Amino-4-Hydroxy-6-(Erythro-1,2,3-Trihydroxypropyl) Dihydropteridine Triphosphate Hydrolase | 2,5-Diamino-6-(5'-triphosphoryl-3',4'-trihydroxy-2'-oxopentyl)- amino-4-oxopyrimidine => H2O + 7,8-Dihydroneopterin 3'-triphosphate | cytosol | 3.5.4.16 | hmr:Hipma_1247 or wsu:WS2117 or bzg:C4H11_12690 | -
2-Amino-4-Hydroxy-6-(Erythro-1,2,3-Trihydroxypropyl) Dihydropteridine Triphosphate Phosphohydrolase (Alkaline Optimum) | 7,8-Dihydroneopterin 3'-triphosphate + 3 H2O => Dihydroneopterin + 3 Phosphate + 2 H+ | cytosol | 3.1.3.1 | bzg:C4H11_07310 or llm:llmg_1854 | -
Dihydroneopterin Aldolase | Dihydroneopterin <=> Glycolaldehyde + 6-hydroxymethyl dihydropterin | cytosol | 4.1.2.25 | bzg:C4H11_11545 | -
2-amino-4-hydroxy-6-hydroxymethyldihydropteridine diphosphokinase | ATP + 6-hydroxymethyl dihydropterin <=> 2-Amino-4-hydroxy-6-hydroxymethyl-7-8-dihydropteridinediphosphate + AMP + 2 H+ | cytosol | 2.7.6.3 | bzg:C4H11_00730 or bzg:C4H11_09545 | -
Molybdenum Cofactor Biosynthesis Protein 1 | H2O + GTP => 8-amino-2,12,12-trihydroxy-4,4a,5a,6,9,10,11,11a,12,12a-decahydro-[1,3,2]dioxaphosphinino[4',5':5,6]pyrano[3,2-g]pteridine 2-oxide + PPi + H+ | cytosol | 4.1.99.18 | nio:NITINOP_2822 | -